Pathway: Glycine, serine and threonine metabolism - Bacillus smithii
KEGG pathway bsm00260
Organism: Bacillus smithii (Prokaryotes > Bacteria > Bacilli > Bacillus)
Derived from the reference map by orthology, which does not show that the pathway is active here.
Class: Metabolism > Amino acid metabolism

Serine is derived from 3-phospho-D-glycerate, an intermediate of glycolysis, and glycine is derived from serine. Threonine is an essential amino acid, which animals cannot synthesize. In bacteria and plants, threonine is derived from aspartate.

## Threonine biosynthesis, aspartate => homoserine => threonine (module M00018, complete in this genome)
1. L-Aspartate => 4-Phospho-L-aspartate. ATP + L-Aspartate <=> ADP + 4-Phospho-L-aspartate (R00480, EC 2.7.2.4). Catalysed by aspartate kinase: BSM4216_0347, BSM4216_2063, BSM4216_2806.
2. 4-Phospho-L-aspartate => L-Aspartate 4-semialdehyde. L-Aspartate 4-semialdehyde + Orthophosphate + NADP+ <=> 4-Phospho-L-aspartate + NADPH + H+ (R02291, EC 1.2.1.11). Catalysed by aspartate-semialdehyde dehydrogenase: BSM4216_2064.
3. L-Aspartate 4-semialdehyde <=> L-Homoserine. L-Homoserine + NAD+ <=> L-Aspartate 4-semialdehyde + NADH + H+ (R01773, EC 1.1.1.3). Catalysed by homoserine dehydrogenase: BSM4216_2111. Alternatively: L-Homoserine + NADP+ <=> L-Aspartate 4-semialdehyde + NADPH + H+ (R01775, EC 1.1.1.3). Catalysed by homoserine dehydrogenase: BSM4216_2111.
4. L-Homoserine => O-Phospho-L-homoserine. ATP + L-Homoserine <=> ADP + O-Phospho-L-homoserine (R01771, EC 2.7.1.39). Catalysed by homoserine kinase: BSM4216_2109.
5. O-Phospho-L-homoserine => L-Threonine. O-Phospho-L-homoserine + H2O <=> L-Threonine + Orthophosphate (R01466, EC 4.2.3.1). Catalysed by threonine synthase: BSM4216_2110.

## Serine biosynthesis, glycerate-3P => serine (module M00020, complete in this genome)
1. 3-Phospho-D-glycerate <=> 3-Phosphonooxypyruvate. 3-Phospho-D-glycerate + NAD+ <=> 3-Phosphonooxypyruvate + NADH + H+ (R01513, EC 1.1.1.95). Catalysed by D-3-phosphoglycerate dehydrogenase / 2-oxoglutarate reductase: BSM4216_0450.
2. 3-Phosphonooxypyruvate <=> O-Phospho-L-serine. O-Phospho-L-serine + 2-Oxoglutarate <=> 3-Phosphonooxypyruvate + L-Glutamate (R04173, EC 2.6.1.52). Catalysed by phosphoserine aminotransferase: BSM4216_0449.
3. O-Phospho-L-serine => L-Serine. O-Phospho-L-serine + H2O <=> L-Serine + Orthophosphate (R00582, EC 3.1.3.3). Catalysed by phosphoserine phosphatase: BSM4216_0373.

## Glycine cleavage system (module M00621, complete in this genome)
1. Glycine + Lipoylprotein <=> [Protein]-S8-aminomethyldihydrolipoyllysine + CO2 (R03425, EC 1.4.4.2). Catalysed by glycine cleavage system P protein (glycine dehydrogenase) subunit 1: BSM4216_2536; glycine cleavage system P protein (glycine dehydrogenase) subunit 2: BSM4216_2535.
2. [Protein]-S8-aminomethyldihydrolipoyllysine + Tetrahydrofolate <=> Dihydrolipoylprotein + 5,10-Methylenetetrahydrofolate + Ammonia (R04125, EC 2.1.2.10). Catalysed by glycine cleavage system T protein (aminomethyltransferase): BSM4216_2537.
3. Dihydrolipoylprotein => Lipoylprotein. Dihydrolipoylprotein + NAD+ <=> Lipoylprotein + NADH + H+ (R03815, EC 1.8.1.4). Catalysed by dihydrolipoyl dehydrogenase: BSM4216_0609, BSM4216_1418, BSM4216_2491.
4. From the substrate of step 2: Glycine + Tetrahydrofolate => Ammonia + 5,10-Methylenetetrahydrofolate. Glycine + Tetrahydrofolate + NAD+ <=> 5,10-Methylenetetrahydrofolate + Ammonia + CO2 + NADH + H+ (R01221, EC 1.4.1.27). Catalysed by glycine cleavage system P protein (glycine dehydrogenase) subunit 1: BSM4216_2536; glycine cleavage system P protein (glycine dehydrogenase) subunit 2: BSM4216_2535; dihydrolipoyl dehydrogenase: BSM4216_0609, BSM4216_1418, BSM4216_2491; glycine cleavage system T protein (aminomethyltransferase): BSM4216_2537; glycine cleavage system H protein: BSM4216_3121.

## Further reactions
  L-Aspartate 4-semialdehyde => L-2,4-Diaminobutanoate. L-Glutamate + L-Aspartate 4-semialdehyde <=> 2-Oxoglutarate + L-2,4-Diaminobutanoate (R06977, EC 2.6.1.76). Catalysed by diaminobutyrate-2-oxoglutarate transaminase: BSM4216_1260.
  Glycine <=> L-Serine. 5,10-Methylenetetrahydrofolate + Glycine + H2O <=> Tetrahydrofolate + L-Serine (R00945, EC 2.1.2.1). Catalysed by glycine hydroxymethyltransferase: BSM4216_3669.
  L-Serine => Pyruvate. L-Serine <=> Pyruvate + Ammonia (R00220, EC 4.3.1.19). Catalysed by threonine dehydratase: BSM4216_3754.
  L-Cystathionine <=> L-Cysteine. L-Cystathionine + H2O <=> L-Cysteine + Ammonia + 2-Oxobutanoate (R01001, EC 4.4.1.1). Catalysed by cystathionine gamma-lyase / homocysteine desulfhydrase: BSM4216_1794.
  Betaine aldehyde => Betaine. Betaine aldehyde + NAD+ + H2O <=> Betaine + NADH + 2 H+ (R02565, EC 1.2.1.8). Catalysed by betaine-aldehyde dehydrogenase: BSM4216_3188.
  Betaine aldehyde => Betaine. Betaine aldehyde + NADP+ + H2O <=> Betaine + NADPH + 2 H+ (R02566, EC 1.2.1.8). Catalysed by betaine-aldehyde dehydrogenase: BSM4216_3188.
  L-2,4-Diaminobutanoate => 1,3-Diaminopropane. L-2,4-Diaminobutanoate <=> 1,3-Diaminopropane + CO2 (R07650, EC 4.1.1.86). Catalysed by L-2,4-diaminobutyrate decarboxylase: BSM4216_1261, BSM4216_1894.
  L-Threonine => 2-Oxobutanoate. L-Threonine <=> 2-Oxobutanoate + Ammonia (R00996, EC 4.3.1.19). Catalysed by threonine dehydratase: BSM4216_3754.
  L-Serine => L-Tryptophan. L-Serine + Indoleglycerol phosphate <=> L-Tryptophan + D-Glyceraldehyde 3-phosphate + H2O (R02722, EC 4.2.1.20). Catalysed by tryptophan synthase alpha chain: BSM4216_2100; tryptophan synthase beta chain: BSM4216_2101.
  D-Glycerate => 2-Phospho-D-glycerate. D-Glycerate + ATP <=> 2-Phospho-D-glycerate + ADP (R08572, EC 2.7.1.165). Catalysed by glycerate 2-kinase: BSM4216_3321.
  2-Phospho-D-glycerate <=> 3-Phospho-D-glycerate (R01518, EC 5.4.2.12). Catalysed by 2,3-bisphosphoglycerate-independent phosphoglycerate mutase: BSM4216_0589.

## Modules complete in this genome
  Serine biosynthesis, glycerate-3P => serine (M00020)
  Threonine biosynthesis, aspartate => homoserine => threonine (M00018)
  Glycine cleavage system (M00621)
